Organism: Lepidothrix coronata. Proteins placed by automatic annotation (unreviewed entries).

Sub-pathway: CTP from UDP
Step 2 of 2: CTP synthase (glutamine hydrolyzing) (EC 6.3.4.2). Genes: CTPS2 (A0A6J0GZS5), CTPS1 (A0A6J0IHC8)
  UTP + L-glutamine + ATP + H2O = CTP + L-glutamate + ADP + phosphate + 2 H(+) [RHEA:26426]

Pathway: CTP biosynthesis via de novo pathway (pyrimidine metabolism) in Lepidothrix coronata.
